Organism: Streptomyces swartbergensis. Proteins placed by automatic annotation (unreviewed entries).

Sub-pathway: iminoaspartate from L-aspartate (oxidase route)
Step 1 of 1: L-aspartate oxidase (EC 1.4.3.16). Genes: CA983_33715 (A0A243RK58)
  L-aspartate + O2 = iminosuccinate + H2O2 [RHEA:25876]

Sub-pathway: nicotinate D-ribonucleotide from nicotinate
Step 1 of 1: nicotinate phosphoribosyltransferase (EC 6.3.4.21). Genes: CA983_19600 (A0A243S1T8)
  5-phospho-alpha-D-ribose 1-diphosphate + nicotinate + ATP + H2O = nicotinate beta-D-ribonucleotide + ADP + phosphate + diphosphate [RHEA:36163]

Sub-pathway: quinolinate from L-kynurenine
Step 2 of 3: kynureninase (EC 3.7.1.3). Genes: kynU (CA983_39105, A0A243RAV5)
  L-kynurenine + H2O = anthranilate + L-alanine + H(+) [RHEA:16813]
  3-hydroxy-L-kynurenine + H2O = 3-hydroxyanthranilate + L-alanine + H(+) [RHEA:25143]

Sub-pathway: quinolinate from iminoaspartate
Step 1 of 1: quinolinate synthase (EC 2.5.1.72). Genes: nadA (CA983_36970, A0A243REI6)
  iminosuccinate + dihydroxyacetone phosphate = quinolinate + phosphate + 2 H2O + H(+) [RHEA:25888]

Sub-pathway: nicotinate D-ribonucleotide from quinolinate
Step 1 of 1: nicotinate-nucleotide diphosphorylase (carboxylating) (EC 2.4.2.19). Genes: CA983_42735 (A0A243QJF9)
  nicotinate beta-D-ribonucleotide + CO2 + diphosphate = quinolinate + 5-phospho-alpha-D-ribose 1-diphosphate + 2 H(+) [RHEA:12733]

Sub-pathway: deamido-NAD(+) from nicotinate D-ribonucleotide
Step 1 of 1: nicotinate-nucleotide adenylyltransferase (EC 2.7.7.18). Genes: nadD (CA983_19785, A0A243S1U7)
  nicotinate beta-D-ribonucleotide + ATP + H(+) = deamido-NAD(+) + diphosphate [RHEA:22860]

Sub-pathway: NAD(+) from deamido-NAD(+) (L-Gln route)
Step 1 of 1: NAD(+) synthase (glutamine-hydrolyzing) (EC 6.3.5.1). Genes: nadE (CA983_22600, A0A243S0G8)
  deamido-NAD(+) + L-glutamine + ATP + H2O = L-glutamate + AMP + diphosphate + NAD(+) + H(+) [RHEA:24384]

Pathway: NAD(+) biosynthesis (cofactor biosynthesis) in Streptomyces swartbergensis.
